AGORA2 Lactobacillus zeae DSM 20178 KCTC 3804: Aminosugar metabolism
Organism: Lactobacillus zeae DSM 20178 KCTC 3804
13 reactions and 16 genes.
Reactions are grouped by the subsystem they have in other AGORA2 strains.

1. Hexosaminidase, EC 3.2.1.52
   N,N-diacetylchitobiose + H2O <-> 2 N-acetyl-D-glucosamine  (cytoplasm)
   Genes: FD51_RS07095 or FD51_RS15175

2. UDP-N-Acetylglucosamine Diphosphorylase, EC 2.7.7.23
   N-Acetyl-D-glucosamine 1-phosphate + H+ + UTP -> Diphosphate + UDP-N-acetyl-alpha-D-glucosamine(2-)  (cytoplasm)
   Genes: FD51_RS05200 and FD51_RS05200

3. UDP-N-acetylglucosamine 2-epimerase, EC 5.1.3.14
   UDP-N-acetyl-alpha-D-glucosamine(2-) <-> UDP-N-acetyl-D-mannosamine  (cytoplasm)
   Genes: FD51_RS12235 or FD51_RS13295

4. beta-1,4-N-acetylmannosaminyltransferase, EC 2.4.1.187
   UDP-N-acetyl-D-mannosamine + Undecaprenyl diphospho N-acetyl-glucosamine <-> N-Acetyl-beta-D-mannosaminyl-1,4-N-acetyl-D- glucosaminyldiphosphoundecaprenol + H+ + UDP  (cytoplasm)

5. UDP-N-acetyl-D-glucosamine 2-epimerase (Hydrolysis), EC 3.2.1.183, 5.1.3.14, 5.1.3.7
   H2O + UDP-N-acetyl-alpha-D-glucosamine(2-) <-> N-acetyl-D-mannosamine + H+ + UDP  (cytoplasm)
   Genes: FD51_RS12235 or FD51_RS13295

6. N-Acetyl-D-Mannosamine Kinase, EC 2.7.1.60
   N-acetyl-D-mannosamine + ATP -> N-acetyl-D-mannosamine 6-phosphate(2-) + ADP + H+  (cytoplasm)
   Genes: FD51_RS05465 or FD51_RS05760

7. N-acetylmannosamine 6-phosphate epimerase, EC 5.1.3.9
   N-acetyl-D-mannosamine 6-phosphate(2-) <-> N-acetyl-D-glucosamine 6-phosphate(2-)  (cytoplasm)
   Genes: FD51_RS09360

8. N-Acetylglucosamine-6-Phosphate Deacetylase, EC 3.5.1.25
   N-acetyl-D-glucosamine 6-phosphate(2-) + H2O -> Acetate + D-Glucosamine 6-phosphate  (cytoplasm)
   Genes: FD51_RS07885 or FD51_RS07130

9. Glucosamine-6-Phosphate Deaminase, EC 3.5.99.6
   D-Glucosamine 6-phosphate + H2O -> D-Fructose 6-phosphate + Ammonium  (cytoplasm)
   Genes: FD51_RS03005

10. Glutamine-Fructose-6-Phosphate Transaminase, EC 2.6.1.16
   D-Fructose 6-phosphate + L-glutamine -> D-Glucosamine 6-phosphate + L-glutamate  (cytoplasm)
   Genes: FD51_RS04615

11. UDP-N-Acetylglucosamine 4-Epimerase, EC 5.1.3.7
   UDP-N-acetyl-alpha-D-glucosamine(2-) <-> UDP-N-acetyl-D-galactosamine(2-)  (cytoplasm)
   Genes: FD51_RS06355 or FD51_RS12260

12. UDP-N-acetylglucosamine 1-carboxyvinyltransferase (EC 2.5.1.7)
   Phosphoenolpyruvate + UDP-N-acetyl-alpha-D-glucosamine(2-) <-> phosphate + UDP-N-acetyl-3-O-(1-carboxyvinyl)-D-glucosamine  (cytoplasm)
   Genes: FD51_RS05120

13. UDPgalactopyranose mutase, EC 5.4.99.9
   UDP-D-galactose(2-) -> UDP-D-galacto-1,4-furanose  (cytoplasm)
   Genes: FD51_RS13195

Genes: FD51_RS07885, FD51_RS07130, FD51_RS07095, FD51_RS15175, FD51_RS09360, FD51_RS05465, FD51_RS05760, FD51_RS03005, FD51_RS04615, FD51_RS12235, FD51_RS13295, FD51_RS06355, FD51_RS12260, FD51_RS05120, FD51_RS05200, FD51_RS13195